# Arginine biosynthesis - Cucumis melo (muskmelon)
KEGG pathway cmo00220
Organism: Cucumis melo (muskmelon) (Eukaryotes > Plants > Eudicots > Cucumber family)
Projected from a reference pathway through KEGG orthologs, so not all of it need apply to this organism.
Class: Metabolism > Amino acid metabolism

Ornithine biosynthesis, glutamate => ornithine (module M00028, complete in this genome):
(1) L-Glutamate => N-Acetyl-L-glutamate. Acetyl-CoA + L-Glutamate <=> CoA + N-Acetyl-L-glutamate (R00259, EC 2.3.1.1). Catalysed by glutamate N-acetyltransferase / amino-acid N-acetyltransferase: 103486405; amino-acid N-acetyltransferase: 103484863.
(2) N-Acetyl-L-glutamate => N-Acetyl-L-glutamate 5-phosphate. ATP + N-Acetyl-L-glutamate <=> ADP + N-Acetyl-L-glutamate 5-phosphate (R02649, EC 2.7.2.8). Catalysed by acetylglutamate kinase: 103488250.
(3) N-Acetyl-L-glutamate 5-phosphate => N-Acetyl-L-glutamate 5-semialdehyde. N-Acetyl-L-glutamate 5-semialdehyde + Orthophosphate + NADP+ <=> N-Acetyl-L-glutamate 5-phosphate + NADPH + H+ (R03443, EC 1.2.1.38). Catalysed by N-acetyl-gamma-glutamyl-phosphate reductase: 103498413.
(4) N-Acetyl-L-glutamate 5-semialdehyde => N-Acetylornithine. N-Acetylornithine + 2-Oxoglutarate <=> N-Acetyl-L-glutamate 5-semialdehyde + L-Glutamate (R02283, EC 2.6.1.11). Catalysed by acetylornithine aminotransferase: 103499829.
(5) N-Acetylornithine => L-Ornithine. N-Acetylornithine + H2O <=> Acetate + L-Ornithine (R00669, EC 3.5.1.14, 3.5.1.16). Catalysed by acetylornithine deacetylase: 103503530, 103503528; aminoacylase: 103490443, 103493924. Alternatively: N-Acetylornithine + L-Glutamate <=> L-Ornithine + N-Acetyl-L-glutamate (R02282, EC 2.3.1.35). Catalysed by glutamate N-acetyltransferase / amino-acid N-acetyltransferase: 103486405.

Arginine biosynthesis, ornithine => arginine (module M00844, complete in this genome):
(1) Carbamoyl phosphate + L-Ornithine => L-Citrulline. Carbamoyl phosphate + L-Ornithine <=> Orthophosphate + L-Citrulline (R01398, EC 2.1.3.3). Catalysed by ornithine carbamoyltransferase: 103503928.
(2) L-Citrulline + L-Aspartate => N-(L-Arginino)succinate. ATP + L-Citrulline + L-Aspartate <=> AMP + Diphosphate + N-(L-Arginino)succinate (R01954, EC 6.3.4.5). Catalysed by argininosuccinate synthase: 103502341, 103484309, 127143762.
(3) N-(L-Arginino)succinate => L-Arginine + Fumarate. N-(L-Arginino)succinate <=> Fumarate + L-Arginine (R01086, EC 4.3.2.1). Catalysed by argininosuccinate lyase: 103503657, 103488122.

Ornithine-ammonia cycle (module M00978, partly present):
(1) Ammonia => L-Glutamine. ATP + L-Glutamate + Ammonia <=> ADP + Orthophosphate + L-Glutamine (R00253, EC 6.3.1.2). Catalysed by glutamine synthetase: 103499973, 103499306, 103500842, GS1 (103496807), 103483759.
(2) L-Glutamine => Carbamoyl phosphate. 2 ATP + L-Glutamine + HCO3- + H2O <=> 2 ADP + Orthophosphate + L-Glutamate + Carbamoyl phosphate (R00575, EC 6.3.5.5). Catalysed by carbamoyl-phosphate synthase large subunit: 103490184; carbamoyl-phosphate synthase small subunit: 103488827.
(3) Carbamoyl phosphate => L-Citrulline. Reaction R01398 (103503928), as in step 1 of module M00844.
(4) L-Citrulline => N-(L-Arginino)succinate. Reaction R01954 (103502341, 103484309, 127143762), as in step 2 of module M00844.
(5) N-(L-Arginino)succinate => L-Arginine. Reaction R01086 (103503657, 103488122), as in step 3 of module M00844.
(6) L-Arginine => CO2 + Ammonia. Reaction R13308. No gene is listed for this step.

Further reactions:
N-Acetyl-L-citrulline => L-Citrulline. N-Acetyl-L-citrulline + H2O <=> Acetate + L-Citrulline (R09107, EC 3.5.1.16). Catalysed by acetylornithine deacetylase: 103503530, 103503528.
L-Arginine => L-Ornithine + Urea. L-Arginine + H2O <=> L-Ornithine + Urea (R00551, EC 3.5.3.1). Catalysed by arginase: 103499015.
L-Glutamate <=> Ammonia. L-Glutamate + NAD+ + H2O <=> 2-Oxoglutarate + Ammonia + NADH + H+ (R00243, EC 1.4.1.3). Catalysed by glutamate dehydrogenase (NAD(P)+): 103504697, 103494446, 103485981.
L-Glutamate <=> Ammonia. L-Glutamate + NADP+ + H2O <=> 2-Oxoglutarate + Ammonia + NADPH + H+ (R00248, EC 1.4.1.3, 1.4.1.4). Catalysed by glutamate dehydrogenase (NAD(P)+): 103504697, 103494446, 103485981; glutamate dehydrogenase (NADP+): 103490003.
L-Arginine <=> L-Citrulline. 2 L-Arginine + 4 Oxygen + 3 NADPH + 3 H+ <=> 2 Nitric oxide + 2 L-Citrulline + 3 NADP+ + 4 H2O (R00557, EC 1.14.13.39). Catalysed by nitric oxide-associated protein 1, plant: 103504692.
L-Glutamine => Ammonia. L-Glutamine + H2O <=> L-Glutamate + Ammonia (R00256, EC 6.3.5.5). Catalysed by carbamoyl-phosphate synthase large subunit: 103490184; carbamoyl-phosphate synthase small subunit: 103488827.
Urea => Ammonia + HCO3-. Urea + 2 H2O <=> HCO3- + 2 Ammonia (R13420, EC 3.5.1.5). Catalysed by urease: 103488905.
2-Oxoglutarate => L-Glutamate. L-Alanine + 2-Oxoglutarate <=> Pyruvate + L-Glutamate (R00258, EC 2.6.1.2). Catalysed by alanine transaminase: 103500643, 103499198; glutamate--glyoxylate aminotransferase: 103487718, 103489552, 103504480, 103489544, 103504412.
2-Oxoglutarate => L-Glutamate. L-Aspartate + 2-Oxoglutarate <=> Oxaloacetate + L-Glutamate (R00355, EC 2.6.1.1). Catalysed by aspartate aminotransferase, chloroplastic: 103488335; aspartate aminotransferase, cytoplasmic: 103503710; aspartate aminotransferase, mitochondrial: 103502185, 103501468.

Compounds on the reference map, across all species:
CO2; Ammonia; L-Glutamate; 2-Oxoglutarate; L-Aspartate; L-Arginine; L-Glutamine; L-Ornithine; Urea; Fumarate; Carbamoyl phosphate; L-Citrulline; N-Acetylornithine; N-Acetyl-L-glutamate; Urea-1-carboxylate; N-Acetyl-L-glutamate 5-semialdehyde; N-(L-Arginino)succinate; N-Acetyl-L-glutamate 5-phosphate; N-Acetyl-L-citrulline; LysW-L-glutamate; LysW-L-glutamyl 5-phosphate; LysW-L-glutamate 5-semialdehyde; LysW-L-ornithine

Modules complete in this genome:
Ornithine biosynthesis, glutamate => ornithine (M00028)
Arginine biosynthesis, ornithine => arginine (M00844)

Related pathways:
Citrate cycle (TCA cycle); Pyrimidine metabolism; Alanine, aspartate and glutamate metabolism; Arginine and proline metabolism; D-Amino acid metabolism; Nitrogen metabolism
